Organism: Aliirhizobium smilacinae. Proteins placed by automatic annotation (unreviewed entries).

Member: molybdopterin synthase (EC 2.8.1.12). Genes: FHP24_04220 (A0A5C4XR92)
  2 [molybdopterin-synthase sulfur-carrier protein]-C-terminal-Gly-aminoethanethioate + cyclic pyranopterin phosphate + H2O = molybdopterin + 2 [molybdopterin-synthase sulfur-carrier protein]-C-terminal Gly-Gly + 2 H(+) [RHEA:26333]
Member: molybdopterin molybdotransferase (EC 2.10.1.1). Genes: FHP24_18460 (A0A5C4XFF0)
  adenylyl-molybdopterin + molybdate = Mo-molybdopterin + AMP + H(+) [RHEA:35047]
Member: GTP 3',8-cyclase (EC 4.1.99.22). Genes: moaA (FHP24_00540, A0A5C4XTN0)
  GTP + AH2 + S-adenosyl-L-methionine = (8S)-3',8-cyclo-7,8-dihydroguanosine 5'-triphosphate + 5'-deoxyadenosine + L-methionine + A + H(+) [RHEA:49576]
Member: cyclic pyranopterin monophosphate synthase (EC 4.6.1.17). Genes: moaC (FHP24_18455, A0A5C4XGS3)
  (8S)-3',8-cyclo-7,8-dihydroguanosine 5'-triphosphate = cyclic pyranopterin phosphate + diphosphate [RHEA:49580]
Other members. Genes: moaB (FHP24_06895, A0A5C4XRR2)

Pathway: molybdopterin biosynthesis (cofactor biosynthesis) in Aliirhizobium smilacinae.
